# Base excision repair - Burkholderia arboris
KEGG pathway bari03410
Organism: Burkholderia arboris (Prokaryotes > Bacteria > Betaproteobacteria > Burkholderia)
Derived from the reference map by orthology, which does not show that the pathway is active here.
Class: Genetic Information Processing > Replication and repair

Base excision repair (BER) is the predominant DNA damage repair pathway for the processing of small base lesions, derived from oxidation and alkylation damages. BER is normally defined as DNA repair initiated by lesion-specific DNA glycosylases and completed by either of the two sub-pathways: short-patch BER where only one nucleotide is replaced and long-patch BER where 2-13 nucleotides are replaced. Each sub-pathway of BER relies on the formation of protein complexes that assemble at the site of the DNA lesion and facilitate repair in a coordinated fashion. This process of complex formation appears to provide an increase in specificity and efficiency to the BER pathway, thereby facilitating the maintenance of genome integrity by preventing the accumulation of highly toxic repair intermediates.

## Genes
- nth (NLX30_13600): endonuclease III [K10773; EC 3.2.2.-, 4.2.99.18]
- NLX30_02480: uracil-DNA glycosylase [K03648; EC 3.2.2.27]
- mutY (NLX30_16185): A/G-specific adenine glycosylase [K03575; EC 3.2.2.31]
- NLX30_16075: DNA-3-methyladenine glycosylase [K03652; EC 3.2.2.21]
- mutM (NLX30_16190): bifunctional DNA-formamidopyrimidine glycosylase/DNA-(apurinic or apyrimidinic site) lyase [K10563; EC 3.2.2.23, 4.2.99.18]
- NLX30_12115: DNA-3-methyladenine glycosylase [K01247; EC 3.2.2.21]
- NLX30_18030: AlkA N-terminal domain-containing protein [K01247; EC 3.2.2.21]
- NLX30_20535: AlkA N-terminal domain-containing protein [K13529; EC 3.2.2.21]
- NLX30_00955: DNA-3-methyladenine glycosylase I [K01246; EC 3.2.2.20]
- mug (NLX30_16080): G/U mismatch-specific DNA glycosylase [K03649; EC 3.2.2.28]
- NLX30_11885: uracil-DNA glycosylase family protein [K21929; EC 3.2.2.27]
- xth (NLX30_12530): exodeoxyribonuclease III [K01142; EC 3.1.11.2]
- NLX30_17765: exodeoxyribonuclease III [K01142; EC 3.1.11.2]
- polA (NLX30_33950): DNA polymerase I [K02335; EC 2.7.7.7]
- recJ (NLX30_12380): single-stranded-DNA-specific exonuclease RecJ [K07462; EC 3.1.-.-]
- ligA (NLX30_11795): NAD-dependent DNA ligase LigA [K01972; EC 6.5.1.2]
